EMBL GEMs Geobacillus thermodenitrificans NG80 2: Amino acids and related molecules
Organism: Geobacillus thermodenitrificans NG80 2
24 reactions and 23 genes.
The model file names no subsystems; reactions are grouped by the subsystem or pathway that their identifiers have in BiGG, VMH, KEGG or MetaCyc, so a group may be only a fragment of its pathway.

1. Acetylornithine deacetylase, EC 3.5.1.14, 3.5.1.16
   N2-Acetyl-L-ornithine + H2O => Acetate + L Ornithine  (cytosol)
   Genes: WP_011886713.1

2. N6 acetyl LL 2 6 diaminoheptanedioate amidohydrolase
   H2O + N6 Acetyl LL 2 6 diaminopimelate <=> LL-2,6-Diaminoheptanedioate + Acetate  (cytosol)
   Genes: WP_008878760.1

3. Ornithine carbamoyltransferase, EC 2.1.3.3
   Carbamoyl phosphate + L Ornithine <=> L-Citrulline + H+ + Phosphate  (cytosol)
   Genes: WP_008878993.1

4. Ornithine transaminase, EC 2.6.1.13
   2-Oxoglutarate + L Ornithine => L-Glutamate + L-Glutamate 5-semialdehyde  (cytosol)
   Genes: GD3902_RS08155 [WP_008881509_1]

5. Acetyl L L diaminopimelate aminotransferase
   L-Glutamate + N Acetyl L 2 amino 6 oxopimelate => 2-Oxoglutarate + N6 Acetyl LL 2 6 diaminopimelate  (cytosol)
   Genes: WP_011887067.1

6. Histidinol phosphate transaminase, EC 2.6.1.9
   L-Glutamate + 3-(Imidazol-4-yl)-2-oxopropyl phosphate => 2-Oxoglutarate + H+ + L-Histidinol phosphate  (cytosol)
   Genes: WP_008879606.1 or hisH [WP_008880307_1]

7. Ornithine transacetylase, EC 2.3.1.35
   N2-Acetyl-L-ornithine + L-Glutamate <=> N-Acetyl-L-glutamate + L Ornithine  (cytosol)
   Genes: WP_011886930.1

8. Tetrahydrodipicolinate acetyltransferase, EC 2.3.1.-, 2.3.1.89
   Acetyl-CoA + H2O + 2,3,4,5-Tetrahydrodipicolinate => CoA + N Acetyl L 2 amino 6 oxopimelate  (cytosol)
   Genes: dapD [WP_008878761_1]

9. Arginase, EC 3.5.3.1
   L-Arginine + H2O => Urea + L Ornithine  (cytosol)
   Genes: WP_008881531.1

10. Dihydroxy acid dehydratase  2 3 dihydroxy 3 methylpentanoate
   (R)-2,3-Dihydroxy-3-methylpentanoate => H2O + R 2 Oxo 3 methylpentanoate  (cytosol)
   Genes: WP_008880596.1

11. Isoleucine dehydrogenase, EC 1.4.1.20, 1.4.1.9
   H2O + L-Isoleucine + NAD+ <=> H+ + NADH + Ammonium + R 2 Oxo 3 methylpentanoate  (cytosol)
   Genes: GD3902_RS15170 [WP_008879790_1]

12. 2 3 diketo 5 methylthiopentyl 1 phosphate enolase, EC 3.1.3.77, 5.3.2.5
   2,3-diketo-5-methylthio-1-phosphopentane <=> H+ + 2 hydroxy 3 keto 5 methylthiopentenyl 1 phosphate  (cytosol)
   Genes: WP_011887036.1

13. 2 hydroxy 3 keto 5 methylthiopentenyl 1 phosphate phophatase
   H2O + 2 hydroxy 3 keto 5 methylthiopentenyl 1 phosphate => H+ + Phosphate + 1 2 dihydroxy 3 keto 5 methylthiopentene  (cytosol)
   Genes: mtnX [WP_011887037_1]

14. 3 hydroxyisobutyrate dehydrogenase
   NAD+ + 3-Hydroxy-2-methylpropanoate => H+ + NADH + 2R 2 Methyl 3 oxopropanoate  (cytosol)

15. Imidazole glycerol 3 phosphate synthase, EC 2.4.2.-, 4.1.3.-, 4.3.2.
   L-Glutamine + 5-[(5-phospho-1-deoxyribulos-1-ylamino)methylideneamino]-1-(5-phosphoribosyl)imidazole-4-carboxamide => 5-Amino-1-(5-Phospho-D-ribosyl)imidazole-4-carboxamide + D-erythro-1-(Imidazol-4-yl)glycerol 3-phosphate + L-Glutamate + 2 H+  (cytosol)
   Genes: hisF [WP_008880305_1]

16. Imidazoleglycerol phosphate dehydratase, EC 4.2.1.19
   D-erythro-1-(Imidazol-4-yl)glycerol 3-phosphate + H+ => H2O + 3-(Imidazol-4-yl)-2-oxopropyl phosphate  (cytosol)
   Genes: hisB [WP_008880308_1]

17. Imidazolonepropionase, EC 3.5.2, 3.5.2.7
   H2O + 4-Imidazolone-5-propanoate => N-Formimidoyl-L-glutamate  (cytosol)
   Genes: WP_011887219.1

18. Methylmalonate semialdehyde dehydrogenase  acylating
   CoA + NAD+ + S Methylmalonate semialdehyde => CO2 + NADH + Propanoyl-CoA  (cytosol)
   Genes: GD3902_RS17485 [WP_008880031_1]

19. Phosphoribosyl AMP cyclohydrolase, EC 3.5.4.19
   H+ + H2O + 1-(5-Phosphoribosyl)-AMP => 1-(5-Phosphoribosyl)-5-[(5-phosphoribosylamino)methylideneamino]imidazole-4-carboxamide  (cytosol)
   Genes: WP_011888176.1

20. O succinylhomoserine lyase  methanethiol, EC 4.2.99.9
   O-Succinyl-L-homoserine + Methanethiol => H+ + L-Methionine + Succinate  (cytosol)
   Genes: GD3902_RS04955 [WP_008878923_1]

21. L methionine S oxide reductase  H2O2
   Hydrogen peroxide + L-Methionine => H2O + L Methionine S oxide  (cytosol)
   Genes: WP_008881164.1

22. L methionine S oxide reductase  trdrd, EC 1.8.4.13, 1.8.4.14
   Reduced thioredoxin + L Methionine S oxide => H2O + L-Methionine + Oxidized thioredoxin  (cytosol)
   Genes: WP_008881164.1

23. Tryptophanase  L cysteine, EC 4.4.1.1, 4.4.1.28, 4.4.1.8
   L-Cysteine + H2O => H+ + Hydrogen sulfide + Ammonium + Pyruvate  (cytosol)
   Genes: GD3902_RS14050 [WP_008879951_1]

24. 2 keto 4 methylthiobutyrate transamination
   L-Aspartate + 2-keto-4-methylthiobutyrate => L-Methionine + Oxaloacetate  (cytosol)
   Genes: GD3902_RS04600 [WP_011887035_1]